Organism: Candidatus Halobonum tyrrellensis G22. Proteins placed by automatic annotation (unreviewed entries).

Sub-pathway: GMP from XMP (L-Gln route)
Step 1 of 1: GMP synthase (glutamine-hydrolyzing) (EC 6.3.5.2). Genes: guaAA (K933_10657, V4HBR0), guaAB (K933_08212, V4HEC9)
  XMP + L-glutamine + ATP + H2O = GMP + L-glutamate + AMP + diphosphate + 2 H(+) [RHEA:11680]

Pathway: GMP biosynthesis (purine metabolism) in Candidatus Halobonum tyrrellensis G22.
